MapMan bin: Phytohormone action > gibberellin > transport > multi-functional transporter (NPF3.1)
Species: Lupinus albus
Database: MapMan bin assignment (PLAZA 5.0)
Identifier: 11.6.4.1
Parent bin: Phytohormone action > gibberellin > transport

Genes assigned to this bin (1):
- Lalb_Chr10g0099961
